# Amino acid metabolism > biosynthesis > glutamate family > glutamate-derived amino acids > gamma-aminobutyrate (GABA)

Organism: Marchantia polymorpha
Source: MapMan bin assignment (PLAZA 5.0)

Amino acid metabolism > biosynthesis > glutamate family > glutamate-derived amino acids > gamma-aminobutyrate (GABA) > glutamate decarboxylase (1):
Mapoly0121s0037

Identifier: 4.1.1.1.3
Parent bin: Amino acid metabolism > biosynthesis > glutamate family > glutamate-derived amino acids
Child terms with annotated genes: Amino acid metabolism > biosynthesis > glutamate family > glutamate-derived amino acids > gamma-aminobutyrate (GABA) > glutamate decarboxylase (1)
